L-rhamnose metabolism in Neorhizobium galegae bv. orientalis str. HAMBI 540

Class: Carbohydrate metabolism. Proteins placed by automatic annotation (unreviewed entries).

Member: L-rhamnose mutarotase (EC 5.1.3.32). Genes: rhaM (RG540_CH35090, A0A068STY6)
  alpha-L-rhamnose = beta-L-rhamnose [RHEA:25584]
